One subsystem of Gut microbiome atlas model msp_1051, a genome-scale metabolic model of unclassified Gordonibacter (metagenomic species pangenome msp_1051): 10 reactions.
The model file names no subsystems; reactions are grouped by the subsystem or pathway that their identifiers have in BiGG, VMH, KEGG or MetaCyc, so a group may be only a fragment of its pathway.

1. ATP:4-amino-5-hydroxymethyl-2-methylpyrimidine 5-phosphotransferase, EC 2.7.1.49
   ATP + Toxopyrimidine => ADP + 4-Amino-5-phosphomethyl-2-methylpyrimidine  (cytosol)

2. ATP:4-amino-2-methyl-5-phosphomethylpyrimidine phosphotransferase, EC 2.7.4.7
   ATP + 4-Amino-5-phosphomethyl-2-methylpyrimidine <=> ADP + 4-Amino-2-methyl-5-diphosphomethylpyrimidine  (cytosol)

3. 2-Methyl-4-amino-5-hydroxymethylpyrimidine-diphosphate:4-methyl-5-, EC 2.5.1.3
   H+ + 4-Methyl-5--2-phosphoethyl-thiazole + 4-Amino-2-methyl-5-diphosphomethylpyrimidine <=> PPi + Thiamine phosphate  (cytosol)

4. thiamin phosphatase, extracellular, EC 3.1.3.-, 3.1.3.2
   H2O + Thiamine phosphate => Phosphate + H+ + Thiamin  (cytosol)

5. ATP:thiamin pyrophosphotransferase, EC 2.7.6.2
   ATP + Thiamin => AMP + TPP  (cytosol)

6. Thiamin diphosphate phosphohydrolase, EC 3.6.1.15
   H2O + TPP => Phosphate + H+ + Thiamine phosphate  (cytosol)

7. ATP:thiamin pyrophosphotransferase, EC 2.7.4.15, 2.7.6.2
   ATP + TPP <=> ADP + Thiamin triphosphate  (cytosol)

8. ATP:4-methyl-5-(2-hydroxyethyl)-thiazole 2-phosphotransferase, EC 2.7.1.50
   ATP + 4-Methyl-5--2-hydroxyethyl-thiazole => ADP + 4-Methyl-5--2-phosphoethyl-thiazole  (cytosol)

9. 1-Deoxy-D-xylulose-5-phosphate pyruvate-lyase (carboxylating), EC 2.2.1.7
   Pyruvate + H+ + Glyceraldehyde3-phosphate => CO2 + 1-deoxy-D-xylulose5-phosphate  (cytosol)

10. L-cysteine:[ThiI] sulfurtransferase, EC 2.8.1.7
   L-Cysteine + C15811 <=> L-Alanine + C15812  (cytosol)

Subsystem: Thiamine metabolism